Transport, Outer Membrane in Rhizobium gallicum bv gallicum R602
Subsystem of EMBL GEMs Rhizobium gallicum bv gallicum R602, a genome-scale metabolic model of Rhizobium gallicum bv gallicum R602. It holds 27 reactions and 6 genes.
The model file names no subsystems; reactions are grouped by the subsystem or pathway that their identifiers have in BiGG, VMH, KEGG or MetaCyc, so a group may be only a fragment of its pathway.

1. Ketogluconate transport via diffusion  extracellular to periplasm
   2-Dehydro-D-gluconate [extracellular space] ⇌ 2-Dehydro-D-gluconate [periplasm]

2. 3-methylbutanoic acid transport via diffusion (extracellular to periplasm)
   3-Methylbutanoic acid [extracellular space] ⇌ 3-Methylbutanoic acid [periplasm]
   Genes: WP_039846236.1

3. 3OXOADPt LPAREN ex RPAREN
   3-Oxoadipate [extracellular space] ⇌ 3-Oxoadipate [periplasm]

4. 4-hydroxybenzaldehyde transport via diffusion (extracellular to periplasm)
   4-Hydroxybenzaldehyde [extracellular space] ⇌ 4-Hydroxybenzaldehyde [periplasm]
   Genes: WP_039846236.1

5. 4-Hydroxybenzoate transport (extracellular)
   4-Hydroxybenzoate [extracellular space] ⇌ 4-Hydroxybenzoate [periplasm]
   Genes: WP_039846236.1

6. Arsenate transporter (extracellular to periplasm)
   Arsenate [extracellular space] ⇌ Arsenate [periplasm]
   Genes: WP_039846236.1

7. Benzyl alcohol transport via diffusion (extraorganism to periplasm)
   Benzyl alcohol [periplasm] ⇌ Benzyl alcohol [extracellular space]
   Genes: WP_039846236.1

8. Benzoate transport via diffusion (extracellular to periplasm)
   Benzoate [extracellular space] ⇌ Benzoate [periplasm]
   Genes: WP_039846236.1

9. Cromate transport via diffusion (extracellular to periplasm)
   Chromate [extracellular space] ⇌ Chromate [periplasm]
   Genes: WP_039846236.1

10. Fatty acid (dodecanoate) transport via facilitated irreversible diffusion (extracellular to periplasm)
   Dodecanoate (n-C12:0) [extracellular space] → Dodecanoate (n-C12:0) [periplasm]
   Genes: WP_039844704.1

11. Guanine transport via diffusion (extracellular to periplasm)
   Guanine [extracellular space] ⇌ Guanine [periplasm]
   Genes: WP_039846236.1

12. Hexadecanoate transport via facilitated irreversible diffusion (extracellular to periplasm)
   Hexadecanoate (n-C16:0) [extracellular space] → Hexadecanoate (n-C16:0) [periplasm]
   Genes: WP_039844704.1

13. Hexadecenoate transport via facilitated irreversible diffusion (extracellular to periplasm)
   Hexadecenoate (n-C16:1) [extracellular space] → Hexadecenoate (n-C16:1) [periplasm]
   Genes: WP_039844704.1

14. 4-hydroxyphenylacetate transport via diffusion (extracellular to periplasm)
   4-Hydroxyphenylacetate [extracellular space] ⇌ 4-Hydroxyphenylacetate [periplasm]
   Genes: WP_040114857.1

15. Isobutyrate transport via diffusion (extracellular to periplasm)
   Isobutyrate [extracellular space] ⇌ Isobutyrate [periplasm]
   Genes: WP_039846236.1

16. KDO(2)-lipid IV A transport via vector (periplasm to extracellular)
   KDO(2)-lipid IV(A) [periplasm] → KDO(2)-lipid IV(A) [extracellular space]

17. Octadecanoate transport via facilitated irreversible diffusion (extracellular to periplasm)
   Octadecanoate (n-C18:0) [extracellular space] → Octadecanoate (n-C18:0) [periplasm]
   Genes: WP_039844704.1

18. Octadecenoate (n-C18:1) transport via facilitated irreversible diffusion (extracellular to periplasm)
   Octadecenoate (n-C18:1) [extracellular space] → Octadecenoate (n-C18:1) [periplasm]
   Genes: WP_039844704.1

19. Oxalate:Formate antiporter (extracellular to periplasm)
   Oxalate [extracellular space] ⇌ Oxalate [periplasm]
   Genes: WP_039846236.1

20. Salmochelin S4 Fe III transport via ton system extracellular
   H+ [periplasm] + Salmochelin-S4-Fe-III [extracellular space] → H+ [cytosol] + Salmochelin-S4-Fe-III [periplasm]

21. Toluene  outer membrane porin transport
   Toluene [extracellular space] ⇌ Toluene [periplasm]
   Genes: WP_039846236.1

22. Tetradecanoate transport via facilitated irreversible diffusion (extracellular to periplasm)
   Tetradecanoate (n-C14:0) [extracellular space] → Tetradecanoate (n-C14:0) [periplasm]
   Genes: WP_039844704.1

23. Tetradecenoate transport via facilitated irreversible diffusion (extracellular to periplasm)
   Tetradecenoate (n-C14:1) [extracellular space] → Tetradecenoate (n-C14:1) [periplasm]
   Genes: WP_039844704.1

24. Novobiocin transport via diffusion (extracellular to periplasm)
   Novobiocin [extracellular space] ⇌ Novobiocin [periplasm]
   Genes: none (spontaneous)

25. Novobiocin transport via TolC system
   H+ [periplasm] + Novobiocin [periplasm] → H+ [cytosol] + Novobiocin [extracellular space]
   Genes: WP_039845944.1 and WP_039845945.1 and WP_039846667.1

26. Rifampin transport via diffusion (extracellular to periplasm)
   Rifampin [extracellular space] ⇌ Rifampin [periplasm]
   Genes: none (spontaneous)

27. Rifampin transport via TolC system
   H+ [periplasm] + Rifampin [periplasm] → H+ [cytosol] + Rifampin [extracellular space]
   Genes: WP_039845944.1 and WP_039845945.1 and WP_039846667.1